Tetrahydrofolate interconversion in Mycolicibacterium sediminis

Class: One-carbon metabolism. Proteins placed by automatic annotation (unreviewed entries).

Member: glycine hydroxymethyltransferase (EC 2.1.2.1). Genes: glyA (MSEDJ_55120, A0A7I7QZW4)
  (6R)-5,10-methylene-5,6,7,8-tetrahydrofolate + glycine + H2O = (6S)-5,6,7,8-tetrahydrofolate + L-serine [RHEA:15481]
Member: methylenetetrahydrofolate dehydrogenase (NADP(+)) (EC 1.5.1.5); methenyltetrahydrofolate cyclohydrolase (EC 3.5.4.9). Genes: folD (MSEDJ_25480, A0A7I7QQI0)
  (6R)-5,10-methylene-5,6,7,8-tetrahydrofolate + NADP(+) = (6R)-5,10-methenyltetrahydrofolate + NADPH [RHEA:22812]
  (6R)-5,10-methenyltetrahydrofolate + H2O = (6R)-10-formyltetrahydrofolate + H(+) [RHEA:23700]
